Organism: Roseovarius gaetbuli. Proteins placed by automatic annotation (unreviewed entries).

Sub-pathway: L-valine from pyruvate
Step 1 of 4: acetolactate synthase (EC 2.2.1.6). Genes: ilvH (ROG8370_03592, A0A1X7A8L0), ilvB (ROG8370_03591, A0A1X7A980)
  2 pyruvate + H(+) = (2S)-2-acetolactate + CO2 [RHEA:25249]
Step 2 of 4: ketol-acid reductoisomerase (NADP(+)) (EC 1.1.1.86); ketol-acid reductoisomerase [NAD(P)(+)] (EC 1.1.1.383). Genes: ilvC (ROG8370_01670, A0A1X6Z4E2)
  (2R)-2,3-dihydroxy-3-methylbutanoate + NADP(+) = (2S)-2-acetolactate + NADPH + H(+) [RHEA:22068]
  (2R,3R)-2,3-dihydroxy-3-methylpentanoate + NADP(+) = (S)-2-ethyl-2-hydroxy-3-oxobutanoate + NADPH + H(+) [RHEA:13493]
Step 3 of 4: dihydroxy-acid dehydratase (EC 4.2.1.9). Genes: ilvD (ROG8370_02350, A0A1X6ZIZ5)
  (2R,3R)-2,3-dihydroxy-3-methylpentanoate = (S)-3-methyl-2-oxopentanoate + H2O [RHEA:27694]
  (2R)-2,3-dihydroxy-3-methylbutanoate = 3-methyl-2-oxobutanoate + H2O [RHEA:24809]
Step 4 of 4: branched-chain-amino-acid transaminase (EC 2.6.1.42). Genes: ilvE_2 (ROG8370_01815, A0A1X6Z712)
  L-leucine + 2-oxoglutarate = 4-methyl-2-oxopentanoate + L-glutamate [RHEA:18321]
  L-valine + 2-oxoglutarate = 3-methyl-2-oxobutanoate + L-glutamate [RHEA:24813]
  L-isoleucine + 2-oxoglutarate = (S)-3-methyl-2-oxopentanoate + L-glutamate [RHEA:24801]

Pathway: L-valine biosynthesis (amino-acid biosynthesis) in Roseovarius gaetbuli.
